Tetrahydrofolate interconversion in Williopsis jadinii

Class: One-carbon metabolism. Proteins placed by automatic annotation (unreviewed entries).

Member: glycine hydroxymethyltransferase (EC 2.1.2.1). Genes: CYBJADRAFT_165891 (A0A0H5C394), CYBJADRAFT_80990 (A0A1E4S367)
  (6R)-5,10-methylene-5,6,7,8-tetrahydrofolate + glycine + H2O = (6S)-5,6,7,8-tetrahydrofolate + L-serine [RHEA:15481]
Member: methylenetetrahydrofolate dehydrogenase (NADP(+)) (EC 1.5.1.5); methenyltetrahydrofolate cyclohydrolase (EC 3.5.4.9); formate--tetrahydrofolate ligase (EC 6.3.4.3). Genes: CYBJADRAFT_191659 (A0A1E4RWX3)
  (6R)-5,10-methylene-5,6,7,8-tetrahydrofolate + NADP(+) = (6R)-5,10-methenyltetrahydrofolate + NADPH [RHEA:22812]
  (6R)-5,10-methenyltetrahydrofolate + H2O = (6R)-10-formyltetrahydrofolate + H(+) [RHEA:23700]
  (6S)-5,6,7,8-tetrahydrofolate + formate + ATP = (6R)-10-formyltetrahydrofolate + ADP + phosphate [RHEA:20221]
Member: methenyltetrahydrofolate cyclohydrolase (EC 3.5.4.9); methylenetetrahydrofolate dehydrogenase (NADP(+)) (EC 1.5.1.5); formate--tetrahydrofolate ligase (EC 6.3.4.3). Genes: CYBJADRAFT_169427 (A0A0H5C811)
  (6R)-5,10-methenyltetrahydrofolate + H2O = (6R)-10-formyltetrahydrofolate + H(+) [RHEA:23700]
  (6R)-5,10-methylene-5,6,7,8-tetrahydrofolate + NADP(+) = (6R)-5,10-methenyltetrahydrofolate + NADPH [RHEA:22812]
  (6S)-5,6,7,8-tetrahydrofolate + formate + ATP = (6R)-10-formyltetrahydrofolate + ADP + phosphate [RHEA:20221]
Other members. Genes: CYBJADRAFT_125958 (A0A0H5C4R7), CYBJADRAFT_121703 (A0A1E4S9U1)
